Arginine and proline metabolism - Planktothrix pseudagardhii
KEGG pathway ppsu00330
Organism: Planktothrix pseudagardhii (Prokaryotes > Bacteria > Cyanobacteriota > Planktothrix)
Genes are placed on KEGG's reference pathway by orthology. The organism may not use every step.
Class: Metabolism > Amino acid metabolism

Proline biosynthesis, glutamate => proline (module M00015, complete in this genome):
Step 1: L-Glutamate => L-Glutamyl 5-phosphate. ATP + L-Glutamate <=> ADP + L-Glutamyl 5-phosphate (R00239, EC 2.7.2.11). Catalysed by glutamate 5-kinase: proB (NO713_01876).
Step 2: L-Glutamyl 5-phosphate => L-Glutamate 5-semialdehyde. L-Glutamate 5-semialdehyde + Orthophosphate + NADP+ <=> L-Glutamyl 5-phosphate + NADPH + H+ (R03313, EC 1.2.1.41). Catalysed by glutamate-5-semialdehyde dehydrogenase: proA (NO713_01887), proA2 (NO713_03227).
Step 3: L-Glutamate 5-semialdehyde <=> (S)-1-Pyrroline-5-carboxylate. L-Glutamate 5-semialdehyde <=> (S)-1-Pyrroline-5-carboxylate + H2O (R03314). Non-enzymatic.
Step 4: (S)-1-Pyrroline-5-carboxylate <=> L-Proline. L-Proline + NADP+ <=> (S)-1-Pyrroline-5-carboxylate + NADPH + H+ (R01251, EC 1.5.1.2). Catalysed by pyrroline-5-carboxylate reductase: proC (NO713_02083).

Proline degradation, proline => glutamate (module M00970, complete in this genome):
Step 1: L-Proline => (S)-1-Pyrroline-5-carboxylate. L-Proline + Quinone <=> (S)-1-Pyrroline-5-carboxylate + Hydroquinone (R01253, EC 1.5.5.2). Catalysed by RHH-type transcriptional regulator, proline utilization regulon repressor / proline dehydrogenase / delta 1-pyrroline-5-carboxylate dehydrogenase: rocA (NO713_03314).
Step 2: (S)-1-Pyrroline-5-carboxylate <=> L-Glutamate 5-semialdehyde. L-Glutamate 5-semialdehyde <=> (S)-1-Pyrroline-5-carboxylate + H2O (R03314). Non-enzymatic.
Step 3: L-Glutamate 5-semialdehyde => L-Glutamate. L-Glutamate 5-semialdehyde + NADP+ + H2O <=> L-Glutamate + NADPH + H+ (R13148, EC 1.2.1.88). Catalysed by RHH-type transcriptional regulator, proline utilization regulon repressor / proline dehydrogenase / delta 1-pyrroline-5-carboxylate dehydrogenase: rocA.

Polyamine biosynthesis, arginine => agmatine => putrescine => spermidine (module M00133, partly present):
Step 1: L-Arginine => Agmatine. L-Arginine <=> Agmatine + CO2 (R00566, EC 4.1.1.19). Catalysed by arginine decarboxylase: speA1 (NO713_04134).
Step 2: Agmatine => Putrescine. Reaction R01157. No gene is listed for this step.
Step 3: New starting compound: S-Adenosyl-L-methionine => S-Adenosylmethioninamine. S-Adenosyl-L-methionine + H+ <=> S-Adenosylmethioninamine + CO2 (R00178, EC 4.1.1.50). Catalysed by S-adenosylmethionine decarboxylase: speH (NO713_02195).
Step 4: S-Adenosylmethioninamine + Putrescine => Spermidine. S-Adenosylmethioninamine + Putrescine <=> 5'-Methylthioadenosine + Spermidine (R01920, EC 2.5.1.16). Catalysed by spermidine synthase: speE (NO713_00884).

Further reactions:
* N4-Acetylaminobutanal => 4-Acetamidobutanoate. N4-Acetylaminobutanal + NAD+ + H2O <=> 4-Acetamidobutanoate + NADH + H+ (R05050, EC 1.2.1.3). Catalysed by aldehyde dehydrogenase (NAD+): Aldh2 (NO713_00426), ywdH (NO713_03558).
* (S)-1-Pyrroline-5-carboxylate <=> L-Proline. L-Proline + NAD+ <=> (S)-1-Pyrroline-5-carboxylate + NADH + H+ (R01248, EC 1.5.1.2). Catalysed by pyrroline-5-carboxylate reductase: proC.
* L-Arginine => L-Ornithine. L-Arginine + 2 H2O <=> L-Ornithine + CO2 + 2 Ammonia (R13308, EC 3.5.3.27). Catalysed by arginine dihydrolase / ornithine cyclodeaminase: NO713_04583.
* 4-Guanidinobutanamide => 4-Guanidinobutanoate. 4-Guanidinobutanamide + H2O <=> 4-Guanidinobutanoate + Ammonia (R03180, EC 3.5.1.4). Catalysed by amidase: NO713_02265.
* 4-Aminobutyraldehyde => 4-Aminobutanoate. 4-Aminobutyraldehyde + NADP+ + H2O <=> 4-Aminobutanoate + NADPH + H+ (R01986, EC 1.2.1.3). Catalysed by aldehyde dehydrogenase (NAD+): Aldh2, ywdH.
* 4-Aminobutyraldehyde => 4-Aminobutanoate. 4-Aminobutyraldehyde + NAD+ + H2O <=> 4-Aminobutanoate + NADH + H+ (R02549, EC 1.2.1.3). Catalysed by aldehyde dehydrogenase (NAD+): Aldh2, ywdH.
* N1-(3-Aminopropyl)agmatine => Urea + Spermidine. N1-(3-Aminopropyl)agmatine + H2O <=> Spermidine + Urea (R10347, EC 3.5.3.24). Catalysed by N1-aminopropylagmatine ureohydrolase: speB1 (NO713_01520).
* Creatinine <=> Creatine. Creatinine + H2O <=> Creatine (R01884, EC 3.5.2.10). Catalysed by creatinine amidohydrolase: mftE (NO713_04861), NO713_05664.
* Creatinine => N-Methylhydantoin. Creatinine + H2O <=> N-Methylhydantoin + Ammonia (R02922, EC 3.5.4.21). Catalysed by cytosine/creatinine deaminase: codAch2 (NO713_04867).
* L-Glutamate 5-semialdehyde => L-Glutamate. L-Glutamate 5-semialdehyde + NAD+ + H2O <=> L-Glutamate + NADH + H+ (R00245, EC 1.2.1.88). Catalysed by RHH-type transcriptional regulator, proline utilization regulon repressor / proline dehydrogenase / delta 1-pyrroline-5-carboxylate dehydrogenase: rocA.
* (S)-1-Pyrroline-5-carboxylate => L-Glutamate. (S)-1-Pyrroline-5-carboxylate + NAD+ + 2 H2O <=> L-Glutamate + NADH + H+ (R00707, EC 1.2.1.88). Catalysed by RHH-type transcriptional regulator, proline utilization regulon repressor / proline dehydrogenase / delta 1-pyrroline-5-carboxylate dehydrogenase: rocA.
* L-1-Pyrroline-3-hydroxy-5-carboxylate => Hydroxyproline. Hydroxyproline + NAD+ <=> L-1-Pyrroline-3-hydroxy-5-carboxylate + NADH + H+ (R03291, EC 1.5.1.2). Catalysed by pyrroline-5-carboxylate reductase: proC.
* L-1-Pyrroline-3-hydroxy-5-carboxylate => Hydroxyproline. Hydroxyproline + NADP+ <=> L-1-Pyrroline-3-hydroxy-5-carboxylate + NADPH + H+ (R03293, EC 1.5.1.2). Catalysed by pyrroline-5-carboxylate reductase: proC.
* L-4-Hydroxyglutamate semialdehyde => L-erythro-4-Hydroxyglutamate. L-erythro-4-Hydroxyglutamate + NADH + H+ <=> L-4-Hydroxyglutamate semialdehyde + NAD+ + H2O (R05051, EC 1.2.1.88). Catalysed by RHH-type transcriptional regulator, proline utilization regulon repressor / proline dehydrogenase / delta 1-pyrroline-5-carboxylate dehydrogenase: rocA.
* L-erythro-4-Hydroxyglutamate => (4R)-4-Hydroxy-2-oxoglutarate. L-erythro-4-Hydroxyglutamate + 2-Oxoglutarate <=> (4R)-4-Hydroxy-2-oxoglutarate + L-Glutamate (R05052, EC 2.6.1.1). Catalysed by aspartate aminotransferase: aspC (NO713_01390).
* L-1-Pyrroline-3-hydroxy-5-carboxylate => L-erythro-4-Hydroxyglutamate. L-1-Pyrroline-3-hydroxy-5-carboxylate + NAD+ + 2 H2O <=> L-erythro-4-Hydroxyglutamate + NADH + H+ (R04444, EC 1.2.1.88). Catalysed by RHH-type transcriptional regulator, proline utilization regulon repressor / proline dehydrogenase / delta 1-pyrroline-5-carboxylate dehydrogenase: rocA.
* L-1-Pyrroline-3-hydroxy-5-carboxylate => L-erythro-4-Hydroxyglutamate. L-1-Pyrroline-3-hydroxy-5-carboxylate + NADP+ + 2 H2O <=> L-erythro-4-Hydroxyglutamate + NADPH + H+ (R04445, EC 1.2.1.88). Catalysed by RHH-type transcriptional regulator, proline utilization regulon repressor / proline dehydrogenase / delta 1-pyrroline-5-carboxylate dehydrogenase: rocA.
* L-Ornithine <=> L-Proline. L-Ornithine <=> L-Proline + Ammonia (R00671, EC 4.3.1.12). Catalysed by arginine dihydrolase / ornithine cyclodeaminase: NO713_04583.

Modules complete in this genome:
* Proline biosynthesis, glutamate => proline (M00015)
* Proline degradation, proline => glutamate (M00970)
